Organism: Methanocaldococcus fervens AG86. Proteins placed by automatic annotation (unreviewed entries).

Sub-pathway: L-homoserine from L-aspartate
Step 1 of 3: aspartate kinase (EC 2.7.2.4). Genes: Mefer_1354 (C7P9D0)
  L-aspartate + ATP = 4-phospho-L-aspartate + ADP [RHEA:23776]
Step 2 of 3: aspartate-semialdehyde dehydrogenase (EC 1.2.1.11). Genes: asd (Mefer_0474, C7P6W7)
  L-aspartate 4-semialdehyde + phosphate + NADP(+) = 4-phospho-L-aspartate + NADPH + H(+) [RHEA:24284]

Not placed at a step:
Other members. Genes: Mefer_0316 (C7P6H0)

Pathway: L-methionine biosynthesis via de novo pathway (amino-acid biosynthesis) in Methanocaldococcus fervens AG86.
